# Carbohydrate metabolism > starch metabolism > granule initiation > initiation factor (MRC/PII1)

Organism: Gossypium hirsutum
Source: MapMan bin assignment (PLAZA 5.0)

Genes assigned to this bin (2):
- Gohir.D07G032900
- Gohir.A07G028900

Identifier: 3.2.1.3
Parent bin: Carbohydrate metabolism > starch metabolism > granule initiation
